Adenosylcobalamin biosynthesis in Mycobacterium riyadhense

Class: Cofactor biosynthesis. Proteins placed by automatic annotation (unreviewed entries).

Sub-pathway: cob(II)yrinate a,c-diamide from precorrin-2 (aerobic route)
Step 9 of 10: hydrogenobyrinic acid a,c-diamide synthase (glutamine-hydrolyzing) (EC 6.3.5.9). Genes: cobB (AWC22_06575, A0A1X2B1U2)
  hydrogenobyrinate + 2 L-glutamine + 2 ATP + 2 H2O = hydrogenobyrinate a,c-diamide + 2 L-glutamate + 2 ADP + 2 phosphate + 2 H(+) [RHEA:12544]

Sub-pathway: adenosylcobalamin from cob(II)yrinate a,c-diamide
Step 2 of 7: corrinoid adenosyltransferase (EC 2.5.1.17). Genes: AWC22_00615 (A0A1X2BIY1)
  2 cob(II)yrinate a,c diamide + reduced [electron-transfer flavoprotein] + 2 ATP = 2 adenosylcob(III)yrinate a,c-diamide + 2 triphosphate + oxidized [electron-transfer flavoprotein] + 3 H(+) [RHEA:11528]
  2 cob(II)alamin + reduced [electron-transfer flavoprotein] + 2 ATP = 2 adenosylcob(III)alamin + 2 triphosphate + oxidized [electron-transfer flavoprotein] + 3 H(+) [RHEA:28671]
Step 5 of 7: adenosylcobinamide-phosphate guanylyltransferase (EC 2.7.7.62); adenosylcobinamide kinase (EC 2.7.1.156). Genes: AWC22_07345 (A0A1X2AWZ4)
  adenosylcob(III)inamide phosphate + GTP + H(+) = adenosylcob(III)inamide-GDP + diphosphate [RHEA:22712]
  adenosylcob(III)inamide + GTP = adenosylcob(III)inamide phosphate + GDP + H(+) [RHEA:15765]
  adenosylcob(III)inamide + ATP = adenosylcob(III)inamide phosphate + ADP + H(+) [RHEA:15769]
Step 7 of 7: adenosylcobinamide-GDP ribazoletransferase (EC 2.7.8.26). Genes: cobS (AWC22_07335, A0A1X2AXR2)
  alpha-ribazole 5'-phosphate + adenosylcob(III)inamide-GDP = adenosylcob(III)alamin 5'-phosphate + GMP + H(+) [RHEA:23560]
  alpha-ribazole + adenosylcob(III)inamide-GDP = adenosylcob(III)alamin + GMP + H(+) [RHEA:16049]

Not placed at a step:
Other members. Genes: AWC22_19050 (A0A1X2CSR5), AWC22_19045 (A0A1X2CSV6), AWC22_19070 (A0A1X2CSZ1), AWC22_19065 (A0A1X2CT24), AWC22_19055 (A0A1X2CUD8), cobD (AWC22_16215, A0A1X2D2U6)
